Organism: Vanilla planifolia
Source: MapMan bin assignment (PLAZA 5.0)

Genes assigned to this bin (2):
- HPP92_016434
- HPP92_016476

MapMan bin: RNA processing > organelle machinery > RNA modification > tRNA modification > GTPase (TrmE)
Identifier: 16.11.3.1.2
Parent bin: RNA processing > organelle machinery > RNA modification > tRNA modification
